A KEGG organism pathway
Organism: Leptolinea sp. HRD-7 (Prokaryotes > Bacteria > Chloroflexota > Leptolinea)
Genes are placed on KEGG's reference pathway by orthology. The organism may not use every step.

Genes
secY (hrd7_02060): protein translocase subunit SecY [K03076]
hrd7_19000: hypothetical protein [K03073]
hrd7_32050: hypothetical protein [K03075]
secD (hrd7_28710): protein translocase subunit SecD [K03072]
secF (hrd7_28700): protein-export membrane protein SecF [K03074]
ffh (hrd7_30040): signal recognition particle protein [K03106; EC 3.6.5.4]
ftsY (hrd7_22800): signal recognition particle receptor FtsY [K03110]
hrd7_18250: hypothetical protein [K03116]
hrd7_00130: signal peptidase I [K03100; EC 3.4.21.89]

This pathway is Protein export - Leptolinea sp. HRD-7.
KEGG pathway lek03060
Class: Genetic Information Processing > Folding, sorting and degradation
